Transport reactions in Sus scrofa (part 9 of 18)
Subsystem of 9823 (GEMsforTrophicLevels), a genome-scale metabolic model of Sus scrofa. It holds 3934 reactions and 602 genes.

- citrate [extracellular] + H+ [extracellular] => citrate [cytosol] + H+ [cytosol]. HMR_5993, no gene assigned.
- citrate [extracellular] + Na+ [extracellular] => citrate [cytosol] + Na+ [cytosol]. HMR_5994, encoded by SLC13A2 or SLC13A5.
- citrate [extracellular] + 2 Na+ [extracellular] => citrate [cytosol] + 2 Na+ [cytosol]. HMR_5995, encoded by SLC13A2.
- citrate [extracellular] + 3 Na+ [extracellular] => citrate [cytosol] + 3 Na+ [cytosol]. HMR_5996, encoded by SLC13A3. PMID 12739168, 12915942.
- citrate [extracellular] + 4 Na+ [extracellular] => citrate [cytosol] + 4 Na+ [cytosol]. HMR_5997, encoded by SLC13A5. PMID 12915942.
- Na+ [extracellular] + Pi [extracellular] => Na+ [cytosol] + Pi [cytosol]. HMR_6057, encoded by SLC17A1. PMID 12811560.
- prostaglandin F2alpha [extracellular] => prostaglandin F2alpha [cytosol]. HMR_6247, encoded by SLC22A3 or SLC22A2 or SLC22A1 or SLCO2A1. PMID 12883891, 12856180, 11023036, 1554704, 18021224, 4553030, 793184, 8725559, 8781017, 12739169.
- prostaglandin D2 [extracellular] => prostaglandin D2 [cytosol]. HMR_6266, encoded by SLCO2A1. PMID 12883891, 12856180, 11023036, 1554704, 18021224, 4553030, 793184, 8725559, 8781017, 12739169.
- ATP [cytosol] + H2O [cytosol] + lipoic acid [extracellular] + 2 Na+ [extracellular] => ADP [cytosol] + H+ [cytosol] + lipoic acid [cytosol] + 2 Na+ [cytosol] + Pi [cytosol]. HMR_6406, encoded by SLC5A6. PMID 16415531.
- alpha-tocotrienol [cytosol] <=> alpha-tocotrienol [extracellular]. HMR_6424, no gene assigned.
- gamma-tocotrienol [extracellular] => gamma-tocotrienol [cytosol]. HMR_6439, no gene assigned.
- gamma-tocotrienol [cytosol] <=> gamma-tocotrienol [endoplasmic reticulum]. HMR_6440, no gene assigned.
- gamma-tocopherol [cytosol] <=> gamma-tocopherol [extracellular]. HMR_6462, no gene assigned.
- alpha-tocopherol [cytosol] <=> alpha-tocopherol [extracellular]. HMR_6474, encoded by SCARB1 and NPC1L1.
- FAD [cytosol] <=> FAD [extracellular]. HMR_6512, encoded by PLPP3 or TRNT1 or MTMR1 or PLPP2 or MTMR2 or MTREX or PLPP1 or SGPP2 or SGPP1 or ENSSSCG00000035119. PMID 14977409, 17466261.
- hydrogen-cyanide [cytosol] <=> hydrogen-cyanide [extracellular]. HMR_6516, no gene assigned.
- retinol [extracellular] => retinol [cytosol]. HMR_6628, encoded by (STRA6 and RBP4 and RBP1) or (STRA6 and RBP4 and RBP2).
- retinol [cytosol] <=> retinol [endoplasmic reticulum]. HMR 6629, no gene assigned.
- benzo[a]pyrene [extracellular] => benzo[a]pyrene [cytosol]. HMR_7109, no gene assigned.
- naphthalene [extracellular] => naphthalene [cytosol]. HMR_7111, no gene assigned.
- aflatoxin B1 [extracellular] => aflatoxin B1 [cytosol]. HMR_7113, no gene assigned.
- trichloroethene [extracellular] => trichloroethene [cytosol]. HMR_7115, no gene assigned.
- bromobenzene [extracellular] => bromobenzene [cytosol]. HMR_7117, no gene assigned.
- 7,12-dimethylbenz[a]anthracene [extracellular] => 7,12-dimethylbenz[a]anthracene [cytosol]. HMR_7119, no gene assigned.
- 4-(n-nitrosomethylamino)-1-(3-pyridyl)-1-butanone [extracellular] => 4-(n-nitrosomethylamino)-1-(3-pyridyl)-1-butanone [cytosol]. HMR_7121, no gene assigned.
- 1-nitronaphthalene [extracellular] => 1-nitronaphthalene [cytosol]. HMR_7123, no gene assigned.
- 1,1-dichloroethylene [extracellular] => 1,1-dichloroethylene [cytosol]. HMR_7125, no gene assigned.
- 1,2-dibromoethane [extracellular] => 1,2-dibromoethane [cytosol]. HMR_7127, no gene assigned.
- heparan sulfate proteoglycan [Golgi apparatus] => heparan sulfate proteoglycan [extracellular]. HMR_7223, no gene assigned.
- heparan sulfate proteoglycan [extracellular] => heparan sulfate proteoglycan [lysosome]. HMR_7224, no gene assigned.
- xylitol [cytosol] <=> xylitol [extracellular]. HMR_7253, no gene assigned.
- keratan sulfate I [Golgi apparatus] => keratan sulfate I [extracellular]. HMR_7372, no gene assigned.
- keratan sulfate I [extracellular] => keratan sulfate I [lysosome]. HMR_7374, no gene assigned.
- keratan sulfate II (core 2-linked) [Golgi apparatus] => keratan sulfate II (core 2-linked) [extracellular]. HMR_7453, no gene assigned.
- keratan sulfate II (core 2-linked) [extracellular] => keratan sulfate II (core 2-linked) [lysosome]. HMR_7454, no gene assigned.
- keratan sulfate II (core 4-linked) [Golgi apparatus] => keratan sulfate II (core 4-linked) [extracellular]. HMR_7482, no gene assigned.
- keratan sulfate II (core 4-linked) [extracellular] => keratan sulfate II (core 4-linked) [lysosome]. HMR_7483, no gene assigned.
- chondroitin sulfate A (GalNAc4S-GlcA) proteoglycan [Golgi apparatus] => chondroitin sulfate A (GalNAc4S-GlcA) proteoglycan [extracellular]. HMR_7499, encoded by SLC29A2.
- chondroitin sulfate A (GalNAc4S-GlcA) proteoglycan [extracellular] => chondroitin sulfate A (GalNAc4S-GlcA) proteoglycan [lysosome]. HMR_7500, no gene assigned.
- chondroitin sulfate B - dermatan sulfate (IdoA2S-GalNAc4S) proteoglycan [Golgi apparatus] => chondroitin sulfate B - dermatan sulfate (IdoA2S-GalNAc4S) proteoglycan [extracellular]. HMR_7511, no gene assigned.
- chondroitin sulfate B - dermatan sulfate (IdoA2S-GalNAc4S) proteoglycan [extracellular] => chondroitin sulfate B - dermatan sulfate (IdoA2S-GalNAc4S) proteoglycan [lysosome]. HMR_7512, no gene assigned.
- chondroitin sulfate C (GalNAc6S-GlcA) proteoglycan [Golgi apparatus] => chondroitin sulfate C (GalNAc6S-GlcA) proteoglycan [extracellular]. HMR_7523, no gene assigned.
- chondroitin sulfate C (GalNAc6S-GlcA) proteoglycan [extracellular] => chondroitin sulfate C (GalNAc6S-GlcA) proteoglycan [lysosome]. HMR_7524, no gene assigned.
- chondroitin sulfate D (GlcNAc6S-GlcA2S) proteoglycan [Golgi apparatus] => chondroitin sulfate D (GlcNAc6S-GlcA2S) proteoglycan [extracellular]. HMR_7539, no gene assigned.
- chondroitin sulfate D (GlcNAc6S-GlcA2S) proteoglycan [extracellular] => chondroitin sulfate D (GlcNAc6S-GlcA2S) proteoglycan [lysosome]. HMR_7540, no gene assigned.
- chondroitin sulfate E (GalNAc4,6diS-GlcA) proteoglycan [Golgi apparatus] => chondroitin sulfate E (GalNAc4,6diS-GlcA) proteoglycan [extracellular]. HMR_7555, no gene assigned.
- chondroitin sulfate E (GalNAc4,6diS-GlcA) proteoglycan [extracellular] => chondroitin sulfate E (GalNAc4,6diS-GlcA) proteoglycan [lysosome]. HMR_7556, no gene assigned.
- PA6 [Golgi apparatus] => PA6 [extracellular]. HMR_7579, no gene assigned.
- PA6 [extracellular] => PA6 [lysosome]. HMR_7581, no gene assigned.
- n2m2nmasn [Golgi apparatus] <=> n2m2nmasn [extracellular]. HMR_7583, no gene assigned.
- n2m2nmasn [extracellular] => n2m2nmasn [lysosome]. HMR_7584, no gene assigned.
- 2-acetyl-1-alkyl-sn-glycero-3-phosphocholine [cytosol] <=> 2-acetyl-1-alkyl-sn-glycero-3-phosphocholine [extracellular]. HMR_7608, no gene assigned.
- 1-organyl-2-lyso-sn-glycero-3-phosphocholine [cytosol] <=> 1-organyl-2-lyso-sn-glycero-3-phosphocholine [extracellular]. HMR_7609, no gene assigned.
- 3 5-hydroxy-L-tryptophan [cytosol] + 2 ATP [cytosol] + 2 H2O [cytosol] => 3 5-hydroxy-L-tryptophan [extracellular] + 2 ADP [cytosol] + 2 H+ [cytosol] + 2 Pi [cytosol]. HMR_7634, encoded by SLC18A1 or SLC18A2.
- 3 adrenaline [cytosol] + 2 ATP [cytosol] + 2 H2O [cytosol] => 2 ADP [cytosol] + 3 adrenaline [extracellular] + 2 H+ [cytosol] + 2 Pi [cytosol]. HMR_7635, encoded by SLC18A1 or SLC18A2.
- adrenaline [cytosol] <=> adrenaline [extracellular]. HMR_9192, encoded by SLC22A2 or SLC22A1 or SLC29A4.
- apoC-lys [cytosol] <=> apoC-lys [extracellular]. HMR_7660, no gene assigned.
- 1-methylnicotinamide [cytosol] + ATP [cytosol] + H2O [cytosol] => 1-methylnicotinamide [extracellular] + ADP [cytosol] + H+ [cytosol] + Pi [cytosol]. HMR_7679, no gene assigned.
- 1-methylnicotinamide [cytosol] <=> 1-methylnicotinamide [extracellular]. HMR_9618, encoded by SLC22A2 or SLC22A1.
- cys-gly [extracellular] + 2 H+ [extracellular] => cys-gly [cytosol] + 2 H+ [cytosol]. HMR_7680, encoded by SLC15A1 or SLC15A2.
- PNP [cytosol] <=> PNP [extracellular]. HMR_7690, no gene assigned.
- ATP [cytosol] + cAMP [cytosol] + H2O [cytosol] => ADP [cytosol] + cAMP [extracellular] + H+ [cytosol] + Pi [cytosol]. HMR_7691, encoded by ENSSSCG00000009495 or ENSSSCG00000009496 or ENSSSCG00000009497 or LOC100738425 or LOC100517850 or ENSSSCG00000011782 or LOC100152536 or ABCC11 or ENSSSCG00000033181 or ENSSSCG00000038275.
- ATP [cytosol] + cGMP [cytosol] + H2O [cytosol] => ADP [cytosol] + cGMP [extracellular] + H+ [cytosol] + Pi [cytosol]. HMR_7692, encoded by ENSSSCG00000009495 or ENSSSCG00000009496 or ENSSSCG00000009497 or LOC100738425 or LOC100517850 or ENSSSCG00000011782 or LOC100152536 or ABCC11 or ENSSSCG00000033181 or ENSSSCG00000038275.
- heme [cytosol] <=> heme [extracellular]. HMR_7735, encoded by SLC46A1. PMID 17129779.
- NAD+ [cytosol] => NAD+ [extracellular]. HMR_7774, no gene assigned.
- ADP [cytosol] => ADP [extracellular]. HMR_7781, no gene assigned.
- CTP [cytosol] => CTP [extracellular]. HMR_7787, no gene assigned.
- CO [cytosol] <=> CO [extracellular]. HMR_7798, no gene assigned.
- ethanolamine [cytosol] <=> ethanolamine [extracellular]. HMR_7896, no gene assigned.
- ITP [cytosol] <=> ITP [extracellular]. HMR 7898, no gene assigned.
- dITP [cytosol] <=> dITP [extracellular]. HMR 7900, no gene assigned.
- hemoglobin [cytosol] <=> hemoglobin [extracellular]. HMR_7901, no gene assigned. PMID 12883891, 12856180, 11023036, 1554704, 18021224, 4553030, 793184, 8725559, 8781017, 12739169.
- Na+ [extracellular] + selenate [extracellular] => Na+ [cytosol] + selenate [cytosol]. HMR_7904, encoded by SLC13A1.
- ADP-ribose [cytosol] <=> ADP-ribose [extracellular]. HMR_7905, encoded by CD38.
- dihydroneopterin [cytosol] <=> dihydroneopterin [extracellular]. HMR 7906, no gene assigned.
- 6beta-hydroxytestosterone [cytosol] <=> 6beta-hydroxytestosterone [extracellular]. HMR_7961, no gene assigned.
- ATP [cytosol] + estrone-glucuronide [cytosol] + H2O [cytosol] => ADP [cytosol] + estrone-glucuronide [extracellular] + H+ [cytosol] + Pi [cytosol]. HMR_7964, encoded by ABCC3.
- androsterone-glucuronide [cytosol] + ATP [cytosol] + H2O [cytosol] => ADP [cytosol] + androsterone-glucuronide [extracellular] + H+ [cytosol] + Pi [cytosol]. HMR_7967, encoded by ABCC1.
- 5alpha-dihydrotestosterone-sulfate [cytosol] <=> 5alpha-dihydrotestosterone-sulfate [extracellular]. HMR_7975, no gene assigned.
- testosterone sulfate [cytosol] <=> testosterone sulfate [extracellular]. HMR_7979, no gene assigned.
- ATP [cytosol] + etiocholan-3alpha-ol-17-one 3-glucuronide [cytosol] + H2O [cytosol] => ADP [cytosol] + etiocholan-3alpha-ol-17-one 3-glucuronide [extracellular] + H+ [cytosol] + Pi [cytosol]. HMR_7982, encoded by ABCC1.
- 16-glucuronide-estriol [cytosol] + ATP [cytosol] + H2O [cytosol] => 16-glucuronide-estriol [extracellular] + ADP [cytosol] + H+ [cytosol] + Pi [cytosol]. HMR_7986, encoded by ABCC1.
- 5alpha-dihydrotestosterone-glucuronide [cytosol] + ATP [cytosol] + H2O [cytosol] => 5alpha-dihydrotestosterone-glucuronide [extracellular] + ADP [cytosol] + H+ [cytosol] + Pi [cytosol]. HMR_7990, encoded by ABCC1.
- vitamin D2 [cytosol] <=> vitamin D2 [extracellular]. HMR_7994, no gene assigned.
- 25-hydroxyvitamin D2 [cytosol] <=> 25-hydroxyvitamin D2 [extracellular]. HMR_7997, no gene assigned.
- calcidiol [cytosol] <=> calcidiol [extracellular]. HMR_8010, no gene assigned.
- [protein]-L-lysine [cytosol] <=> [protein]-L-lysine [extracellular]. HMR 8023, no gene assigned.
- [protein]-L-lysine [extracellular] <=> [protein]-L-lysine [nucleus]. Peptide (Lysine) Nuclear Transport via Diffusion (EC 3.1.4.17), no gene assigned.
- [protein]-L-lysine [cytosol] <=> [protein]-L-lysine [nucleus]. HMR_8024, no gene assigned.
- debrisoquin [cytosol] <=> debrisoquin [extracellular]. HMR_8031, encoded by SLC22A2.
- 4-hydroxy-debrisoquine [cytosol] <=> 4-hydroxy-debrisoquine [extracellular]. HMR_8033, no gene assigned.
- 4-nitrocatechol [cytosol] <=> 4-nitrocatechol [extracellular]. HMR_8035, no gene assigned.
- coumarin [cytosol] <=> coumarin [extracellular]. HMR_8039, no gene assigned.
- umbelliferone [cytosol] <=> umbelliferone [extracellular]. HMR_8041, no gene assigned.
- antipyrine [cytosol] <=> antipyrine [extracellular]. HMR_8042, no gene assigned.
- edaravone [cytosol] <=> edaravone [extracellular]. HMR_8044, no gene assigned.
- omeprazole [cytosol] <=> omeprazole [extracellular]. HMR_8045, no gene assigned.
- 5-hydroxy-omeprazole [cytosol] <=> 5-hydroxy-omeprazole [extracellular]. HMR_8047, no gene assigned.
- paclitaxel [cytosol] <=> paclitaxel [extracellular]. HMR_8048, no gene assigned.
- 6-hydroxypaclitaxel [cytosol] <=> 6-hydroxypaclitaxel [extracellular]. HMR_8050, no gene assigned.
- tolbutamide [cytosol] <=> tolbutamide [extracellular]. HMR_8051, no gene assigned.
- 4-hydroxy-tolbutamide [cytosol] <=> 4-hydroxy-tolbutamide [extracellular]. HMR_8053, no gene assigned.
- nifedipine [cytosol] <=> nifedipine [extracellular]. HMR_8054, no gene assigned.
- hydroxy-nifedipine [cytosol] <=> hydroxy-nifedipine [extracellular]. HMR 8056, no gene assigned.
- ebastine [cytosol] <=> ebastine [extracellular]. HMR_8057, no gene assigned.
- hydroxylated-ebastine [cytosol] <=> hydroxylated-ebastine [extracellular]. HMR_8061, no gene assigned.
- deoxyribose [cytosol] <=> deoxyribose [extracellular]. HMR_8073, no gene assigned.
- 2-methylcitrate [cytosol] <=> 2-methylcitrate [extracellular]. HMR_8079, no gene assigned.
- 3,4-dihydroxyphenylethyleneglycol [cytosol] <=> 3,4-dihydroxyphenylethyleneglycol [extracellular]. HMR_8080, no gene assigned.
- norepinephrine sulfate [cytosol] => norepinephrine sulfate [extracellular]. HMR_8095, no gene assigned.
- 4-nitrophenyl-sulfate [cytosol] <=> 4-nitrophenyl-sulfate [extracellular]. HMR_8101, no gene assigned.
- 4-pyridoxate [cytosol] + ATP [cytosol] + H2O [cytosol] => 4-pyridoxate [extracellular] + ADP [cytosol] + H+ [cytosol] + Pi [cytosol]. HMR_8103, no gene assigned.
- 5-alpha-dihydrotestosterone [cytosol] <=> 5-alpha-dihydrotestosterone [extracellular]. HMR_8104, no gene assigned.
- gal-glcnac-gal-globoside [cytosol] <=> gal-glcnac-gal-globoside [extracellular]. HMR_8154, no gene assigned.
- sialyl(1,3)-sialyl(2,6)-galactosylgloboside [cytosol] <=> sialyl(1,3)-sialyl(2,6)-galactosylgloboside [extracellular]. HMR_8158, no gene assigned.
- sialyl(2,3)-sialyl(2,6)-galactosylgloboside [cytosol] <=> sialyl(2,3)-sialyl(2,6)-galactosylgloboside [extracellular]. HMR_8161, no gene assigned.
- disialylgalactosylgloboside [cytosol] <=> disialylgalactosylgloboside [extracellular]. HMR_8164, no gene assigned.
- digalactosylceramidesulfate [cytosol] <=> digalactosylceramidesulfate [extracellular]. HMR_8214, no gene assigned.
- fucosyl-galactosylgloboside [cytosol] <=> fucosyl-galactosylgloboside [extracellular]. HMR_8223, no gene assigned.
- acetyl-CoA [cytosol] <=> acetyl-CoA [Golgi apparatus]. HMR_8225, encoded by SLC33A1.
- 9-O-acetylated-GD3 [cytosol] <=> 9-O-acetylated-GD3 [extracellular]. HMR_8229, no gene assigned.
- 9-O-acetylated-GT3 [cytosol] <=> 9-O-acetylated-GT3 [extracellular]. HMR_8231, no gene assigned.
- sphinganine-1-phosphate [cytosol] <=> sphinganine-1-phosphate [extracellular]. HMR_8240, no gene assigned.
- sphingosylphosphorylcholine [cytosol] <=> sphingosylphosphorylcholine [extracellular]. HMR_8247, no gene assigned.
- galgalgalthcrm heparan sulfate [cytosol] <=> galgalgalthcrm heparan sulfate [extracellular]. HMR_8253, no gene assigned.
- fucacgalfucgalacglcgalgluside heparan sulfate [cytosol] <=> fucacgalfucgalacglcgalgluside heparan sulfate [extracellular]. HMR_8266, no gene assigned.
- fucgalfucgalacglcgalgluside heparan sulfate [cytosol] <=> fucgalfucgalacglcgalgluside heparan sulfate [extracellular]. HMR_8270, no gene assigned.
- glycolipid [cytosol] <=> glycolipid [extracellular]. HMR_8273, no gene assigned.
- galfuc12gal14acglcgalgluside heparan sulfate [cytosol] <=> galfuc12gal14acglcgalgluside heparan sulfate [extracellular]. HMR_8283, no gene assigned.
- type III A glycolipid [cytosol] <=> type III A glycolipid [extracellular]. HMR_8290, no gene assigned.
- type IIIAb [cytosol] <=> type IIIAb [extracellular]. HMR_8297, no gene assigned.
- galfucgalacglcgal14acglcgalgluside heparan sulfate [cytosol] <=> galfucgalacglcgal14acglcgalgluside heparan sulfate [extracellular]. HMR_8300, no gene assigned.
- galgalfucfucgalacglcgalacglcgal14acglcgalgluside heparan sulfate [cytosol] <=> galgalfucfucgalacglcgalacglcgal14acglcgalgluside heparan sulfate [extracellular]. HMR_8304, no gene assigned.
- fucfucfucgalacglc13galacglcgal14acglcgalgluside heparan sulfate [cytosol] <=> fucfucfucgalacglc13galacglcgal14acglcgalgluside heparan sulfate [extracellular]. HMR_8311, no gene assigned.
- fucfuc132galacglcgal14acglcgalgluside heparan sulfate [cytosol] <=> fucfuc132galacglcgal14acglcgalgluside heparan sulfate [extracellular]. HMR_8313, no gene assigned.
- fucfucfucgalacglcgal14acglcgalgluside heparan sulfate [cytosol] <=> fucfucfucgalacglcgal14acglcgalgluside heparan sulfate [extracellular]. HMR_8315, no gene assigned.
- IV3Neu5Ac,III4Fuc-Lc4Cer [cytosol] <=> IV3Neu5Ac,III4Fuc-Lc4Cer [extracellular]. HMR_8321, no gene assigned.
- lacto-N-fucopentaosyl-III-ceramide [cytosol] <=> lacto-N-fucopentaosyl-III-ceramide [extracellular]. HMR_8324, no gene assigned.
- 3,8-LD1 [cytosol] <=> 3,8-LD1 [extracellular]. HMR_8329, no gene assigned.
- III3Fuc-nLc6Cer [cytosol] <=> III3Fuc-nLc6Cer [extracellular]. HMR_8336, no gene assigned.
- VI3NeuAc-nLc6Cer [cytosol] <=> VI3NeuAc-nLc6Cer [extracellular]. HMR_8339, no gene assigned.
- L-arabinose [cytosol] <=> L-arabinose [extracellular]. HMR_8340, no gene assigned.
- L-arabitol [cytosol] => L-arabitol [extracellular]. HMR_8343, no gene assigned.
- chitin-component [cytosol] <=> chitin-component [extracellular]. HMR 8374, no gene assigned.
- H2O2 [cytosol] <=> H2O2 [extracellular]. HMR_8408, no gene assigned.
- 2,6-dimethylheptanoyl-carnitine [cytosol] <=> 2,6-dimethylheptanoyl-carnitine [extracellular]. HMR_8420, no gene assigned.
- 1-alkyl-2-lysoglycerol-3-phosphocholine [cytosol] <=> 1-alkyl-2-lysoglycerol-3-phosphocholine [extracellular]. HMR_8520, no gene assigned.
- tyramine-O-sulfate [cytosol] => tyramine-O-sulfate [extracellular]. HMR_8536, no gene assigned.
- maltodecaose [cytosol] <=> maltodecaose [extracellular]. HMR 8567, no gene assigned.
- androsterone [cytosol] <=> androsterone [extracellular]. HMR_8593, no gene assigned.
- limonene [cytosol] <=> limonene [extracellular]. HMR_8595, no gene assigned.
- (-)-trans-carveol [cytosol] <=> (-)-trans-carveol [extracellular]. HMR_8597, no gene assigned.
- perillyl alcohol [cytosol] <=> perillyl alcohol [extracellular]. HMR_8599, no gene assigned.
- (+)-alpha-pinene [cytosol] <=> (+)-alpha-pinene [extracellular]. HMR_8600, no gene assigned.
- alpha-pinene-oxide [cytosol] <=> alpha-pinene-oxide [extracellular]. HMR_8602, no gene assigned.
- aquacob(III)alamin [extracellular] => aquacob(III)alamin [cytosol]. HMR_8612, no gene assigned.
- cytosine [cytosol] <=> cytosine [extracellular]. HMR_8636, encoded by SLC29A2.
- cortisol [cytosol] <=> cortisol [extracellular]. HMR_8678, no gene assigned.
- corticosterone [cytosol] <=> corticosterone [extracellular]. HMR_8679, no gene assigned.
- 3-mercaptolactate-cysteine-disulfide [cytosol] => 3-mercaptolactate-cysteine-disulfide [extracellular]. HMR_8686, no gene assigned.
- beta-carotene [cytosol] <=> beta-carotene [extracellular]. HMR_8696, no gene assigned.
- dopamine-3-O-sulfate [cytosol] => dopamine-3-O-sulfate [extracellular]. HMR_8723, no gene assigned.
- 3 Na+ [extracellular] + selenate [extracellular] => 3 Na+ [cytosol] + selenate [cytosol]. HMR_8732, encoded by SLC13A1.
- D-tagatose [extracellular] => D-tagatose [cytosol]. HMR_8760, no gene assigned.
- phenylacetylglutamine [cytosol] <=> phenylacetylglutamine [extracellular]. HMR_8797, no gene assigned.
- dehydroascorbic acid [cytosol] <=> dehydroascorbic acid [extracellular]. HMR_8846, encoded by SLC2A4.
- 3,5,3-triiodothyronine-4-sulfate [cytosol] => 3,5,3-triiodothyronine-4-sulfate [extracellular]. HMR_8849, no gene assigned.
- ATP [cytosol] + H2O [cytosol] + testosterone glucuronide [cytosol] => ADP [cytosol] + H+ [cytosol] + Pi [cytosol] + testosterone glucuronide [extracellular]. HMR_8850, encoded by ABCC1.
- testosterone [cytosol] <=> testosterone [extracellular]. HMR_8852, no gene assigned.
- 3 Na+ [extracellular] + thiosulfate [extracellular] => 3 Na+ [cytosol] + thiosulfate [cytosol]. HMR_8853, encoded by SLC13A1.
- thromboxane A2 [cytosol] <=> thromboxane A2 [extracellular]. HMR_8854, no gene assigned.
- 12-hydroxydodecanoic acid [cytosol] <=> 12-hydroxydodecanoic acid [extracellular]. HMR_8863, no gene assigned.
- 14-hydroxytetradecanoic acid [cytosol] <=> 14-hydroxytetradecanoic acid [extracellular]. HMR_8864, no gene assigned.
- 16-hydroxyhexadecanoic acid [cytosol] <=> 16-hydroxyhexadecanoic acid [extracellular]. HMR_8865, no gene assigned.
- 19-hydroxytestosterone [cytosol] <=> 19-hydroxytestosterone [extracellular]. HMR_8866, no gene assigned.
- aflatoxin B1-exo-8,9-epoxide [cytosol] <=> aflatoxin B1-exo-8,9-epoxide [extracellular]. HMR_8869, no gene assigned.
- estradiol-17beta [cytosol] <=> estradiol-17beta [extracellular]. HMR_8870, no gene assigned.
- IV3NeuAc,III3Fuc-nLc4Cer [cytosol] <=> IV3NeuAc,III3Fuc-nLc4Cer [extracellular]. HMR_8873, no gene assigned.
- globoside [cytosol] <=> globoside [extracellular]. HMR_8878, no gene assigned.
- GD1beta [cytosol] <=> GD1beta [extracellular]. HMR_8881, no gene assigned.
- GD1c [cytosol] <=> GD1c [extracellular]. HMR_8883, no gene assigned.
- betaine [extracellular] + 2 Na+ [extracellular] => betaine [cytosol] + 2 Na+ [cytosol]. HMR_8889, encoded by SLC6A12.
- ATP [cytosol] + H2O [cytosol] + K+ [extracellular] => ADP [cytosol] + H+ [cytosol] + K+ [cytosol] + Pi [cytosol]. HMR_8892 (EC 3.6.3.10), encoded by (ATP4A and ATP4B) or (ATP4B and ATP12A).
- glycerate [cytosol] => glycerate [extracellular]. HMR_8893, no gene assigned.
- GP1calpha [cytosol] <=> GP1calpha [extracellular]. HMR_8896, no gene assigned.
- GP1c [cytosol] <=> GP1c [extracellular]. HMR_8898, no gene assigned.
- GQ1balpha [cytosol] <=> GQ1balpha [extracellular]. HMR_8899, no gene assigned.
- GQ1b [cytosol] <=> GQ1b [extracellular]. HMR_8901, no gene assigned.
- GT1a [cytosol] <=> GT1a [extracellular]. HMR_8903, no gene assigned.
- 4-hydroxy-17beta-estradiol [cytosol] <=> 4-hydroxy-17beta-estradiol [extracellular]. HMR_8905, no gene assigned.
- 4-hydroxyphenylacetate [cytosol] <=> 4-hydroxyphenylacetate [extracellular]. HMR_8907, no gene assigned.
- lactose [Golgi apparatus] => lactose [cytosol]. HMR_8913, no gene assigned.
- lactose [cytosol] <=> lactose [lysosome]. HMR_8763, no gene assigned.
- Na+ [extracellular] + NH3 [cytosol] => Na+ [cytosol] + NH3 [extracellular]. HMR_8925, encoded by SLC9A1 or SLC9A2 or SLC9A3.
- (1R,2S)-naphthalene 1,2-oxide [cytosol] <=> (1R,2S)-naphthalene 1,2-oxide [extracellular]. HMR_8927, no gene assigned.
- progesterone [cytosol] <=> progesterone [extracellular]. HMR_8931, no gene assigned.
- XTP [cytosol] <=> XTP [extracellular]. HMR_9173, no gene assigned.
- itaconate [cytosol] <=> itaconate [extracellular]. HMR 9175, no gene assigned.
- estriol [cytosol] <=> estriol [extracellular]. HMR 9176, no gene assigned.
- D-arginine [cytosol] <=> D-arginine [extracellular]. HMR_9182, no gene assigned.
- ADP-glucose [cytosol] <=> ADP-glucose [extracellular]. HMR_9183, no gene assigned.
- ADP-mannose [cytosol] <=> ADP-mannose [extracellular]. HMR 9184, no gene assigned.
- D-ribulose [cytosol] <=> D-ribulose [extracellular]. HMR 9185, no gene assigned.
- glucose-1,6-bisphosphate [cytosol] <=> glucose-1,6-bisphosphate [extracellular]. HMR 9187, no gene assigned.
- hyodeoxycholate [cytosol] <=> hyodeoxycholate [extracellular]. HMR 9188, no gene assigned.
- glycodeoxycholate [cytosol] <=> glycodeoxycholate [extracellular]. HMR 9189, no gene assigned.
- agmatine [cytosol] <=> agmatine [extracellular]. HMR_9193, encoded by SLC22A2.
- Fe3+ [extracellular] => Fe3+ [cytosol]. HMR_9196, encoded by HEPH or SLC40A1.
- lipoic acid [extracellular] + 2 Na+ [extracellular] => lipoic acid [cytosol] + 2 Na+ [cytosol]. HMR 9608, encoded by SLC5A6.
- Na+ [extracellular] + succinate [extracellular] => Na+ [cytosol] + succinate [cytosol]. Na+/succinate symporter, encoded by SLC13A2.
- L-iduronic acid [cytosol] => L-iduronic acid [extracellular]. HMR_9636, no gene assigned.
- 5-deoxyadenosine [cytosol] <=> 5-deoxyadenosine [extracellular]. HMR_9637, no gene assigned.
- 4-aminobutanal [cytosol] <=> 4-aminobutanal [extracellular]. HMR 9638, no gene assigned.
- alloxan [cytosol] <=> alloxan [extracellular]. HMR 9639, no gene assigned.
- sphingosine [cytosol] <=> sphingosine [extracellular]. HMR_9641, no gene assigned.
- ADP-ribose-2-phosphate [cytosol] <=> ADP-ribose-2-phosphate [extracellular]. HMR 9642, no gene assigned.
- G00040 [cytosol] <=> G00040 [extracellular]. HMR_9643, no gene assigned.
- G00079 [cytosol] <=> G00079 [extracellular]. HMR 9644, no gene assigned.
- G00082 [cytosol] <=> G00082 [extracellular]. HMR_9645, no gene assigned.
- V3(NeuAc)2-Gb5Cer [cytosol] <=> V3(NeuAc)2-Gb5Cer [extracellular]. HMR 9647, no gene assigned.
- G00086 [cytosol] <=> G00086 [extracellular]. HMR_9651, no gene assigned.
- homovanillate [cytosol] => homovanillate [extracellular]. HMR 9652, no gene assigned.
- 4-hydroxyretinoic acid [cytosol] <=> 4-hydroxyretinoic acid [extracellular]. HMR 9656, no gene assigned.
- 3-deoxy-D-glycero-D-galacto-2-nonulosonic acid [cytosol] <=> 3-deoxy-D-glycero-D-galacto-2-nonulosonic acid [extracellular]. HMR 9657, no gene assigned.
- eumelanin [cytosol] <=> eumelanin [extracellular]. HMR_9659, no gene assigned.
- dolichol [cytosol] => dolichol [extracellular]. HMR 9720, no gene assigned.
- glycogen [cytosol] <=> glycogen [extracellular]. HMR_9728, no gene assigned.
- D-glucitol [cytosol] <=> D-glucitol [extracellular]. HMR_4312, encoded by COPA or COPG1 or COPB2 or ENSSSCG00000012578 or COPB1 or COPG2 or COPE or ARCN1.
- creatine-phosphate [mitochondria] => creatine-phosphate [cytosol]. HMR_8430, no gene assigned.
- creatine-phosphate [cytosol] <=> creatine-phosphate [extracellular]. Transport of Creatine Phosphate, Extracellular (Assumed Diffusion), no gene assigned.
- (S)-3-sulfolactate [mitochondria] => (S)-3-sulfolactate [cytosol]. HMR_8070, no gene assigned.
- (S)-3-sulfolactate [cytosol] => (S)-3-sulfolactate [extracellular]. HMR_8071, no gene assigned.
- SAM [cytosol] => SAM [mitochondria]. HMR_9015, encoded by SLC25A26. PMID 14674884.
- CDP [cytosol] => CDP [mitochondria]. HMR 9019, no gene assigned.
- FAD [cytosol] => FAD [mitochondria]. HMR_9020, encoded by SLC25A32. PMID 32166001.
- pentanoyl-CoA [cytosol] <=> pentanoyl-CoA [mitochondria]. HMR 0166, no gene assigned.
- heptanoyl-CoA [cytosol] <=> heptanoyl-CoA [mitochondria]. HMR 0172, no gene assigned.
- octanoyl-CoA [cytosol] <=> octanoyl-CoA [mitochondria]. HMR_0175, no gene assigned.
- nonanoyl-CoA [cytosol] <=> nonanoyl-CoA [mitochondria]. HMR 0178, no gene assigned.
- decanoyl-CoA [cytosol] <=> decanoyl-CoA [mitochondria]. HMR 0182, no gene assigned.
- undecanoyl-CoA [cytosol] <=> undecanoyl-CoA [mitochondria]. HMR 0185, no gene assigned.
- acyl-CoA pool [cytosol] => acyl-CoA pool [mitochondria]. HMR_0578, no gene assigned. PMID 1550861.
- CL pool [cytosol] <=> CL pool [mitochondria]. HMR 0587, no gene assigned.
- 5(S)-HPETE [cytosol] <=> 5(S)-HPETE [mitochondria]. HMR 0962, no gene assigned.
- 5-oxo-6-trans-LTB4 [cytosol] <=> 5-oxo-6-trans-LTB4 [mitochondria]. HMR_1145, no gene assigned.
- 3-oxo-10(R)-hydroxy-octadeca-(6E,8E,12Z)-trienoate [cytosol] <=> 3-oxo-10(R)-hydroxy-octadeca-(6E,8E,12Z)-trienoate [mitochondria]. HMR_1173, no gene assigned.
- 5-oxo-(6E)-12-epi-LTB4 [cytosol] <=> 5-oxo-(6E)-12-epi-LTB4 [mitochondria]. HMR_1187, no gene assigned.
- 3-oxo-10(S)-hydroxy-octadeca-(6E,8E,12Z)-trienoate [cytosol] <=> 3-oxo-10(S)-hydroxy-octadeca-(6E,8E,12Z)-trienoate [mitochondria]. HMR_1215, no gene assigned.
- 20-COOH-10,11-dihydro-LTB4 [cytosol] <=> 20-COOH-10,11-dihydro-LTB4 [mitochondria]. HMR 1243, no gene assigned.
- 10,11-dihydro-LTB4-CoA [cytosol] => 10,11-dihydro-LTB4-CoA [mitochondria]. HMR_1267, no gene assigned.
- 10,11-dihydro-12-epi-LTB4 [cytosol] <=> 10,11-dihydro-12-epi-LTB4 [mitochondria]. HMR 1284, no gene assigned.
- HMG-CoA [cytosol] <=> HMG-CoA [mitochondria]. HMR_1572, no gene assigned.
- 5beta-cholestan-3alpha,7alpha,12alpha-triol [cytosol] <=> 5beta-cholestan-3alpha,7alpha,12alpha-triol [mitochondria]. HMR_1602, no gene assigned. PMID 12543708.
- cholesterol-STAR [cytosol] <=> cholesterol-STAR [mitochondria]. HMR_1925, no gene assigned.
- isocaproic-aldehyde [mitochondria] => isocaproic-aldehyde [cytosol]. HMR_1930, no gene assigned.
- isocaproic-aldehyde [cytosol] <=> isocaproic-aldehyde [extracellular]. HMR_8100, no gene assigned.
- isocaproic-aldehyde [cytosol] <=> isocaproic-aldehyde [endoplasmic reticulum]. 4-Methylpentanal Transport, Endoplasmatic Reticulum, no gene assigned. PMID 8428987.
- pregnenolone [cytosol] <=> pregnenolone [mitochondria]. HMR_1936, no gene assigned.
- 11-deoxycortisol [cytosol] => 11-deoxycortisol [mitochondria]. HMR_1994, no gene assigned. PMID 15583024.
- cortisol [cytosol] <=> cortisol [mitochondria]. HMR_1997, no gene assigned.
- 11-deoxycorticosterone [cytosol] => 11-deoxycorticosterone [mitochondria]. HMR_2008, no gene assigned. PMID 15583024.
- aldosterone [mitochondria] => aldosterone [cytosol]. HMR_2012, no gene assigned.
- aldosterone [cytosol] <=> aldosterone [extracellular]. HMR_2013, no gene assigned.
- estrone-2,3-quinone [cytosol] <=> estrone-2,3-quinone [mitochondria]. HMR_2065, no gene assigned.
- estrone-3,4-quinone [cytosol] <=> estrone-3,4-quinone [mitochondria]. HMR_2080, no gene assigned.
- 17beta-estradiol-3,4-quinone [cytosol] + H+ [inner mitochondria] => 17beta-estradiol-3,4-quinone [mitochondria] + H+ [mitochondria]. HMR_2094, no gene assigned.
- 17beta-estradiol-2,3-quinone [cytosol] <=> 17beta-estradiol-2,3-quinone [mitochondria]. HMR_2105, no gene assigned.
- 2-methyl-3-oxopropanoate [cytosol] <=> 2-methyl-3-oxopropanoate [mitochondria]. HMR_3762, no gene assigned.
- methylmalonate [cytosol] <=> methylmalonate [mitochondria]. HMR_3789, no gene assigned.
- L-glutamate 5-semialdehyde [cytosol] <=> L-glutamate 5-semialdehyde [mitochondria]. HMR_3818, no gene assigned.
- H2O2 [cytosol] <=> H2O2 [mitochondria]. HMR_3946, no gene assigned.
- aminoacetone [mitochondria] => aminoacetone [cytosol]. HMR_3954, no gene assigned.
- aminoacetone [extracellular] <=> aminoacetone [cytosol]. Assumed Passive Diffusion into Extracellular Space, no gene assigned.
- thiamin-PP [cytosol] + H+ [inner mitochondria] => H+ [mitochondria] + thiamin-PP [mitochondria]. HMR_4205, no gene assigned.
- nicotinamide D-ribonucleotide [cytosol] <=> nicotinamide D-ribonucleotide [mitochondria]. HMR 4266, no gene assigned.
- phenylacetaldehyde [cytosol] + H+ [inner mitochondria] => H+ [mitochondria] + phenylacetaldehyde [mitochondria]. HMR_4684, no gene assigned.
- phenylacetaldehyde [cytosol] <=> phenylacetaldehyde [mitochondria]. Intracellular Transport of Pacald, no gene assigned.
- pantetheine [cytosol] <=> pantetheine [mitochondria]. HMR_4720, no gene assigned.
- N-pantothenoylcysteine [cytosol] <=> N-pantothenoylcysteine [mitochondria]. HMR_4729, no gene assigned.
- protoporphyrinogen IX [cytosol] => protoporphyrinogen IX [mitochondria]. HMR_4754, encoded by ABCB6.
- protoporphyrin [cytosol] <=> protoporphyrin [mitochondria]. HMR 4756, encoded by ABCB6.
- heme [cytosol] <=> heme [mitochondria]. HMR_4760, encoded by ABCB6. PMID 17785948.
- GDP [cytosol] + GTP [mitochondria] <=> GDP [mitochondria] + GTP [cytosol]. HMR_4843, encoded by ALDH1A3 or ALDH3A1 or ALDH3B2. PMID 11078702.
- dUMP [mitochondria] => dUMP [cytosol]. HMR_4850, no gene assigned. PMID 12657464, 14519855, 16194150.
- dUMP [cytosol] <=> dUMP [nucleus]. HMR_7859, no gene assigned.
- NH3 [cytosol] <=> NH3 [mitochondria]. HMR_4874, no gene assigned. PMID 3888072.
- H2O [cytosol] <=> H2O [mitochondria]. HMR_4888, encoded by AQP8. PMID 3888072, 4684694.
- O2 [cytosol] <=> O2 [mitochondria]. HMR_4898, no gene assigned.
- ATP [cytosol] + Pi [mitochondria] => ATP [mitochondria] + Pi [cytosol]. HMR_4905, no gene assigned. PMID 8132483.
- CoA [cytosol] <=> CoA [mitochondria]. HMR_4914, encoded by SLC25A42 or SLC25A16. PMID 14598172, 19429682.
- CO2 [cytosol] <=> CO2 [mitochondria]. HMR_4922, no gene assigned. PMID 3888072, 911815.
- urea [cytosol] <=> urea [mitochondria]. HMR_4951, encoded by AQP9. PMID 10505683, 10747366, 11546670, 12571750, 12856182, 8514890, 9124577.
- thymine [cytosol] => thymine [mitochondria]. HMR_4979, no gene assigned. PMID 12838422, 168203, 3728675, 8438778, 12006583, 14747464, 16595656, 17187757, 17279066, 6778226, 7479738, 7419607, 1260500.
- dGMP [mitochondria] => dGMP [cytosol]. HMR_4998, no gene assigned.
- dGMP [cytosol] <=> dGMP [lysosome]. HMR_8492, no gene assigned.
- dihydrothymine [mitochondria] => dihydrothymine [cytosol]. HMR_5014, no gene assigned. PMID 1260500.
- dihydrothymine [cytosol] + Na+ [cytosol] <=> Na+ [extracellular] + dihydrothymine [extracellular]. Transport of 5, 6-Dihydrothymine, Sodium Symport (EC 3.1.1.4), no gene assigned.
- dihydrothymine [cytosol] <=> dihydrothymine [extracellular]. Transport of 5, 6-Dihydrothymine, Diffusion (EC 3.1.1.4), no gene assigned.
- NH4+ [cytosol] <=> NH4+ [mitochondria]. HMR_5022, encoded by RHAG or RHCG or RHBG.
- guanosine [mitochondria] => guanosine [cytosol]. HMR_5036, encoded by SLC29A1. PMID 12838422, 12006583, 14747464, 16595656, 17187757, 17279066, 7479738.
- guanosine [cytosol] <=> guanosine [extracellular]. HMR_5037, encoded by SLC29A1 or SLC29A2. PMID 12838422, 12006583, 14747464, 16595656, 17187757, 17279066, 7479738.
- guanosine [extracellular] + Na+ [extracellular] => guanosine [cytosol] + Na+ [cytosol]. HMR_5129, encoded by SLC28A2 or SLC28A3. PMID 12856181, 10772724.
- guanosine [cytosol] <=> guanosine [lysosome]. HMR_7729, encoded by SLC29A3.
- guanosine [extracellular] + H+ [extracellular] <=> guanosine [cytosol] + H+ [cytosol]. Guanosine Transport in via Proton Symport Reversible, encoded by SLC28A3.
- guanosine [extracellular] + 2 Na+ [extracellular] => guanosine [cytosol] + 2 Na+ [cytosol]. HMR_6360, encoded by SLC28A3. PMID 12856181.
- Pi [cytosol] + H+ [inner mitochondria] => H+ [mitochondria] + Pi [mitochondria]. HMR_5043, encoded by SLC25A3. PMID 14598172, 18406340, 2670944, 8132483.
- mitoApo-[ACP] [cytosol] => mitoApo-[ACP] [mitochondria]. HMR_5222, no gene assigned.
- mitothioredoxin [cytosol] => mitothioredoxin [mitochondria]. HMR_5223, no gene assigned.
- STAR [mitochondria] => STAR [cytosol]. HMR_5225, no gene assigned.
- STAR [cytosol] => STAR [lysosome]. HMR_5224, no gene assigned.
- apocytochrome-C [cytosol] <=> apocytochrome-C [mitochondria]. HMR_5227, no gene assigned.
- dTMP [cytosol] <=> dTMP [mitochondria]. HMR_5304, no gene assigned. PMID 17124168.
- propanoyl-CoA [cytosol] <=> propanoyl-CoA [mitochondria]. HMR_5361, no gene assigned.
- ADP [cytosol] + ATP [mitochondria] <=> ADP [mitochondria] + ATP [cytosol]. HMR_6328, encoded by SLC25A5 or SLC25A4 or SLC25A6. PMID 1459, 18406340, 8132483, 14598172.
- ATP [mitochondria] + dATP [cytosol] => ATP [cytosol] + dATP [mitochondria]. HMR_6338, encoded by SLC25A19. PMID 14598172.
- ATP [mitochondria] + dGTP [cytosol] => ATP [cytosol] + dGTP [mitochondria]. HMR_6339, encoded by SLC25A19. PMID 14598172.
- ATP [mitochondria] + dUTP [cytosol] => ATP [cytosol] + dUTP [mitochondria]. HMR_6340, encoded by SLC25A19. PMID 14598172.
- ADP [mitochondria] + dATP [cytosol] => ADP [cytosol] + dATP [mitochondria]. HMR_6341, encoded by SLC25A19. PMID 14598172.
- ADP [mitochondria] + dGTP [cytosol] => ADP [cytosol] + dGTP [mitochondria]. HMR_6342, encoded by SLC25A19. PMID 14598172.
- ADP [mitochondria] + dUTP [cytosol] => ADP [cytosol] + dUTP [mitochondria]. HMR_6343, encoded by SLC25A19. PMID 14598172.
- dihydrolipoamide [cytosol] + H+ [inner mitochondria] => dihydrolipoamide [mitochondria] + H+ [mitochondria]. HMR 6408, no gene assigned.
- 3-carboxy-alpha-chromanol [cytosol] <=> 3-carboxy-alpha-chromanol [mitochondria]. HMR_6438, no gene assigned.
- gamma-carboxyethyl-hydroxychroman [mitochondria] => gamma-carboxyethyl-hydroxychroman [cytosol]. HMR_6454, no gene assigned.
- 5-carboxy-gamma-chromanol [mitochondria] + H+ [mitochondria] => 5-carboxy-gamma-chromanol [cytosol] + H+ [cytosol]. HMR_6455, no gene assigned.
- 13-carboxy-gamma-tocopherol [cytosol] => 13-carboxy-gamma-tocopherol [mitochondria]. HMR_6469, no gene assigned.
- FAD [mitochondria] + FADH2 [cytosol] <=> FAD [cytosol] + FADH2 [mitochondria]. HMR_6513, no gene assigned.
- hydrogen-cyanide [cytosol] <=> hydrogen-cyanide [mitochondria]. HMR_6517, no gene assigned.
- thioredoxin [cytosol] + H+ [inner mitochondria] => H+ [mitochondria] + thioredoxin [mitochondria]. HMR_6618, no gene assigned.
- oxidized thioredoxin [cytosol] + H+ [inner mitochondria] => H+ [mitochondria] + oxidized thioredoxin [mitochondria]. HMR_6620, no gene assigned.
- 4-hydroxybenzoate [cytosol] <=> 4-hydroxybenzoate [mitochondria]. HMR_6890, no gene assigned.
- all-trans-decaprenyl-diphosphate [cytosol] <=> all-trans-decaprenyl-diphosphate [mitochondria]. HMR_6902, no gene assigned.
- H+ [cytosol] => H+ [mitochondria]. HMR_7638, encoded by SLC25A27 or SLC25A14 or UCP2 or UCP3.
- glyoxalate [cytosol] <=> glyoxalate [mitochondria]. HMR_7708, no gene assigned.
- succinyl-CoA [cytosol] + H+ [inner mitochondria] => H+ [mitochondria] + succinyl-CoA [mitochondria]. HMR 7757, encoded by DBI.
- SAH [cytosol] + SAM [mitochondria] <=> SAH [mitochondria] + SAM [cytosol]. HMR_7769, encoded by SLC25A26. PMID 14674884.